# TRANSCRIPTION_REGULATOR_BSD

Organism: Gossypium arboreum
Source: PlantGSEA

BSD Transcription Regulator

Genes (12):
Cotton_A_02767, Cotton_A_06211, Cotton_A_09784, Cotton_A_10603, Cotton_A_20507, Cotton_A_23471, Cotton_A_25244, Cotton_A_30079, Cotton_A_31925, Cotton_A_36522, Cotton_A_36523, Cotton_A_40847
